Phytoene biosynthesis in Saccharomonospora marina XMU15

Class: Carotenoid biosynthesis. Proteins placed by automatic annotation (unreviewed entries).

Other members. Genes: SacmaDRAFT_2673 (H5X1Q1), SacmaDRAFT_3306 (H5XAM6)
